# Sulfur metabolism - Tichowtungia aerotolerans
KEGG pathway taer00920
Organism: Tichowtungia aerotolerans (Prokaryotes > Bacteria > Kiritimatiellota > Tichowtungia)
The steps and any description are KEGG's general ones. This genome's genes are matched to them by orthology.
Class: Metabolism > Energy metabolism

Sulfur is an essential element for life and the metabolism of organic sulfur compounds plays an important role in the global sulfur cycle. Sulfur occurs in various oxidation states ranging from +6 in sulfate to -2 in sulfide (H2S). Sulfate reduction can occur in both an energy consuming assimilatory pathway and an energy producing dissimilatory pathway. The assimilatory pathway, which is found in a wide range of organisms, produces reduced sulfur compounds for the biosynthesis of S-containing amino acids and does not lead to direct excretion of sulfide. In the dissimilatory pathway, which is restricted to obligatory anaerobic bacterial and archaeal lineages, sulfate (or sulfur) is the terminal electron acceptor of the respiratory chain producing large quantities of inorganic sulfide. Both pathways start from the activation of sulfate by reaction with ATP to form adenylyl sulfate (APS). In the assimilatory pathway APS is converted to 3'-phosphoadenylyl sulfate (PAPS) and then reduced to sulfite, and sulfite is further reduced to sulfide by the assimilatory sulfite reductase. In the dissimilatory pathway APS is directly reduced to sulfite, and sulfite is further reduced to sulfide by the dissimilatory sulfite reductase. The capacity for oxidation of sulfur is quite widespread among bacteria and archaea, comprising phototrophs and chemolithoautotrophs. The SOX (sulfur-oxidation) system is a well-known sulfur oxidation pathway and is found in both photosynthetic and non-photosynthetic sulfur-oxidizing bacteria. Green sulfur bacteria and purple sulfur bacteria carry out anoxygenic photosynthesis with reduced sulfur compounds such as sulfide and elemental sulfur, as well as thiosulfate (in some species with the SOX system), as the electron donor for photoautotrophic growth. In some chemolithoautotrophic sulfur oxidizers (such as Thiobacillus denitrificans), it has been suggested that dissimilatory sulfur reduction enzymes operate in the reverse direction, forming a sulfur oxidation pathway from sulfite to APS and then to sulfate.

Cysteine biosynthesis, serine => cysteine (module M00021, complete in this genome):
Step 1: L-Serine => O-Acetyl-L-serine. L-Serine + Acetyl-CoA <=> O-Acetyl-L-serine + CoA (R00586, EC 2.3.1.30). Catalysed by serine O-acetyltransferase: GT409_10840, GT409_12320.
Step 2: O-Acetyl-L-serine + Hydrogen sulfide => L-Cysteine. O-Acetyl-L-serine + Hydrogen sulfide <=> L-Cysteine + Acetate (R00897, EC 2.5.1.47). Catalysed by cysteine synthase: cysK (GT409_00410).

Assimilatory sulfate reduction, sulfate => H2S (module M00176, partly present):
Step 1: Sulfate <=> Adenylyl sulfate. ATP + Sulfate <=> Diphosphate + Adenylyl sulfate (R00529, EC 2.7.7.4). Catalysed by bifunctional enzyme CysN/CysC: cysN (GT409_12215); sulfate adenylyltransferase subunit 2: cysD (GT409_12210).
Step 2: Adenylyl sulfate => 3'-Phosphoadenylyl sulfate. ATP + Adenylyl sulfate <=> ADP + 3'-Phosphoadenylyl sulfate (R00509, EC 2.7.1.25). Catalysed by bifunctional enzyme CysN/CysC: cysN.
Step 3: 3'-Phosphoadenylyl sulfate => Sulfite. Thioredoxin + 3'-Phosphoadenylyl sulfate <=> Thioredoxin disulfide + Sulfite + Adenosine 3',5'-bisphosphate (R02021, EC 1.8.4.8). Catalysed by phosphoadenosine phosphosulfate reductase: GT409_07120.
Step 4: Sulfite <=> Hydrogen sulfide. Reaction R00858 or R00859. No gene is listed for this step.

Further reactions:
- 3'-Phosphoadenylyl sulfate => Adenylyl sulfate. 3'-Phosphoadenylyl sulfate + H2O <=> Adenylyl sulfate + Orthophosphate (R00508, EC 3.1.3.7). Catalysed by 3'(2'), 5'-bisphosphate nucleotidase: cysQ (GT409_12205).
- L-Homoserine => O-Succinyl-L-homoserine. Succinyl-CoA + L-Homoserine <=> CoA + O-Succinyl-L-homoserine (R01777, EC 2.3.1.46). Catalysed by homoserine O-succinyltransferase/O-acetyltransferase: GT409_06085.

Modules complete in this genome:
- Cysteine biosynthesis, serine => cysteine (M00021)
